UMP biosynthesis via salvage pathway in Kaistella chaponensis

Class: Pyrimidine metabolism. Proteins placed by automatic annotation (unreviewed entries).

Sub-pathway: UMP from uridine
Step 1 of 1: uridine/cytidine kinase (EC 2.7.1.48). Genes: SAMN05421789_10783 (A0A1N7M4J7)
  uridine + ATP = UMP + ADP + H(+) [RHEA:16825]
  cytidine + ATP = CMP + ADP + H(+) [RHEA:24674]
